Menaquinone biosynthesis in Leptospira biflexa strain Patoc 1 Ames

Genome GCF_000017605.1 (Spirochaetota); 7 of 12 orthologous groups present.

- MenH, 2-succinyl-6-hydroxy-2,4-cyclohexadiene-1-carboxylate synthase (COG0596; EC 4.2.99.20): LBF_RS00400 (WP_226992833.1, 266 aa), LBF_RS01685 (WP_012387374.1, 265 aa), LBF_RS02555 (WP_012476127.1, 301 aa), LBF_RS03035 (WP_012387637.1, 298 aa), LBF_RS03645 (WP_226992874.1, 295 aa), LBF_RS05620 (WP_012388144.1, 223 aa), LBF_RS07135 (WP_012388438.1, 312 aa), LBF_RS10510 (WP_012476314.1, 289 aa), LBF_RS11890 (WP_012476354.1, 294 aa), LBF_RS12525 (WP_012389483.1, 265 aa), LBF_RS13710 (WP_012389719.1, 316 aa), LBF_RS14300 (WP_012389838.1, 283 aa), LBF_RS16965 (WP_012476471.1, 292 aa), LBF_RS17180 (WP_012476495.1, 287 aa), LBF_RS17910 (WP_012476641.1, 297 aa)
- MenE/FadK, O-succinylbenzoic acid-CoA ligase (COG0318; EC 6.2.1.26): LBF_RS17860 (WP_012476630.1, 468 aa)
- FadM, 1,4-dihydroxy-2-naphthoyl-CoA hydrolase (COG0824; EC 3.1.2.28): LBF_RS02635 (WP_012387560.1, 141 aa), LBF_RS11220 (WP_012389231.1, 277 aa), LBF_RS13395 (WP_226992788.1, 144 aa), LBF_RS17295 (WP_012476518.1, 140 aa)
- MqnA, Chorismate dehydratase (COG1427; EC 4.2.1.151): LBF_RS08725 (WP_012388749.1, 248 aa)
- Add, 6-amino-6-deoxyfutalosine deaminase (COG1816; EC 3.5.4.40): LBF_RS00205 (WP_012476053.1, 450 aa), LBF_RS00765 (WP_012476071.1, 436 aa)
- MtnN, Futalosine hydrolase (COG0775; EC 3.2.2.26): LBF_RS03120 (WP_012387654.1, 288 aa)
- MqnD, 1,4-dihydroxy-6-naphtoate synthase (COG2107; EC 4.1.-.-): LBF_RS17115 (WP_012476482.1, 275 aa)
Not found in this genome: MenF (COG1169), MenD (COG1165), MenC (COG1441), MenB (COG0447), MenA (COG1575)
